Paraburkholderia_fungorum_MAG_05_testmultiplegenomes (TheMEMOLab/SalmonMicrobialGenomeAtlas_SMGA): Lysine biosynthesis
Organism: Paraburkholderia fungorum
13 reactions and 21 genes.
The model file names no subsystems; reactions are grouped by the subsystem or pathway that their identifiers have in BiGG, VMH, KEGG or MetaCyc, so a group may be only a fragment of its pathway.

1. L 2 aminoadipate 2 oxoglutarate aminotransferase (R_rxn01423), EC 2.6.1.39
   2-Oxoglutarate + L 2 Aminoadipate ⇌ L-Glutamate + 2 Oxoadipate  (cytosol)
   Genes: Paraburkholderia_fungorum_MAG_05__testmultiplegenomes.RAST.CDS.8457

2. N Succinyl L 2 6 diaminoheptanedioate 2 oxoglutarate amino transferase (R_rxn03087), EC 2.6.1.17
   2-Oxoglutarate + N-Succinyl-LL-2,6-diaminoheptanedioate ⇌ L-Glutamate + N-Succinyl-2-L-amino-6-oxoheptanedioate  (cytosol)
   Genes: Paraburkholderia_fungorum_MAG_05__testmultiplegenomes.RAST.CDS.740

3. N Succinyl LL 2 6 diaminoheptanedioate amidohydrolase (R_rxn01973), EC 3.5.1.18
   H2O + N-Succinyl-LL-2,6-diaminoheptanedioate ⇌ Succinate + LL-2,6-Diaminoheptanedioate  (cytosol)
   Genes: Paraburkholderia_fungorum_MAG_05__testmultiplegenomes.RAST.CDS.5164 or Paraburkholderia_fungorum_MAG_05__testmultiplegenomes.RAST.CDS.743

4. LL 2 6 Diaminoheptanedioate 2 epimerase (R_rxn01974), EC 5.1.1.7
   LL-2,6-Diaminoheptanedioate ⇌ 26dap_M  (cytosol)
   Genes: Paraburkholderia_fungorum_MAG_05__testmultiplegenomes.RAST.CDS.9159

5. meso 2 6 diaminoheptanedioate carboxy lyase L lysine forming (R_rxn00313), EC 4.1.1.20
   H+ + 26dap_M → CO2 + L-Lysine  (cytosol)
   Genes: Paraburkholderia_fungorum_MAG_05__testmultiplegenomes.RAST.CDS.2779 or Paraburkholderia_fungorum_MAG_05__testmultiplegenomes.RAST.CDS.7602 or Paraburkholderia_fungorum_MAG_05__testmultiplegenomes.RAST.CDS.945 or Paraburkholderia_fungorum_MAG_05__testmultiplegenomes.RAST.CDS.4072

6. UDP N acetylmuramoyl L alanyl D glutamate L meso 2 6 diaminoheptanedioate gamma ligase ADP forming (R_rxn02011), EC 6.3.2.13
   ATP + 26dap_M + UDP-N-acetylmuramoyl-L-alanyl-D-glutamate → H+ + ADP + Phosphate + UDP-N-acetylmuramoyl-L-alanyl-D-gamma-glutamyl-meso-2,6-diaminopimelate  (cytosol)
   Genes: Paraburkholderia_fungorum_MAG_05__testmultiplegenomes.RAST.CDS.3455

7. UDP N acetylmuramoyl L alanyl D glutamyl meso 2 6 diaminoheptanedioate D alanyl D alanine ligaseADP forming (R_rxn03164), EC 6.3.2.10, 6.3.2.15
   ATP + D-Alanyl-D-alanine + UDP-N-acetylmuramoyl-L-alanyl-D-gamma-glutamyl-meso-2,6-diaminopimelate → H+ + ADP + Phosphate + UDP-N-acetylmuramoyl-L-alanyl-D-glutamyl-meso-2,6-diaminopimeloyl-D-alanyl-D-alanine  (cytosol)
   Genes: Paraburkholderia_fungorum_MAG_05__testmultiplegenomes.RAST.CDS.3454

8. R04336 (R_rxn03012), EC 3.5.99.-
   l2a6o → H2O + H+ + 2,3,4,5-Tetrahydrodipicolinate  (cytosol)
   Genes: unknown gene

9. 2 3 4 5 Tetrahydrodipicolinate NADP plus oxidoreductase (R_rxn02929), EC 1.3.1.26
   NADP+ + 2,3,4,5-Tetrahydrodipicolinate ⇌ H+ + NADPH + 2,3-Dihydrodipicolinate  (cytosol)
   Genes: Paraburkholderia_fungorum_MAG_05__testmultiplegenomes.RAST.CDS.3146

10. 2 3 4 5 tetrahydrodipicolinate NAD plus 4 oxidoreductase (R_rxn39451), EC 1.17.1.8
   H2O + NAD+ + 2,3,4,5-Tetrahydrodipicolinate ⇌ H+ + NADH + 2,3-Dihydrodipicolinate  (cytosol)
   Genes: Paraburkholderia_fungorum_MAG_05__testmultiplegenomes.RAST.CDS.3146

11. 2 3 4 5 tetrahydrodipicolinate NADP plus 4 oxidoreductase (R_rxn39452)
   H2O + NADP+ + 2,3,4,5-Tetrahydrodipicolinate ⇌ H+ + NADPH + 2,3-Dihydrodipicolinate  (cytosol)
   Genes: Paraburkholderia_fungorum_MAG_05__testmultiplegenomes.RAST.CDS.3146

12. L aspartate 4 semialdehyde hydro lyase adding pyruvate and cyclizing 2S 4S 4 hydroxy 2 3 4 5 tetrahydrodipicolinate forming (R_rxn40037), EC 4.3.3.7
   Pyruvate + L-Aspartate 4-semialdehyde ⇌ H2O + H+ + 2,3-Dihydrodipicolinate  (cytosol)
   Genes: (Paraburkholderia_fungorum_MAG_05__testmultiplegenomes.RAST.CDS.855 or Paraburkholderia_fungorum_MAG_05__testmultiplegenomes.RAST.CDS.2652) or Paraburkholderia_fungorum_MAG_05__testmultiplegenomes.RAST.CDS.7338 or (Paraburkholderia_fungorum_MAG_05__testmultiplegenomes.RAST.CDS.6728 or Paraburkholderia_fungorum_MAG_05__testmultiplegenomes.RAST.CDS.2012 or Paraburkholderia_fungorum_MAG_05__testmultiplegenomes.RAST.CDS.9634 or Paraburkholderia_fungorum_MAG_05__testmultiplegenomes.RAST.CDS.7287) or Paraburkholderia_fungorum_MAG_05__testmultiplegenomes.RAST.CDS.9520

13. Succinyl CoA 2 3 4 5 tetrahydropyridine 2 6 dicarboxylate N succinyltransferase (R_rxn03031), EC 2.3.1.117
   H2O + Succinyl-CoA + 2,3,4,5-Tetrahydrodipicolinate → CoA + N-Succinyl-2-L-amino-6-oxoheptanedioate  (cytosol)
   Genes: Paraburkholderia_fungorum_MAG_05__testmultiplegenomes.RAST.CDS.741